MapMan bin: Cell wall organisation > sporopollenin > export > sporopollenin precursor exporter
Species: Saccharum spontaneum
Database: MapMan bin assignment (PLAZA 5.0)
Identifier: 21.8.2.1
Parent bin: Cell wall organisation > sporopollenin > export

Genes assigned to this bin (8):
- Sspon.08G0006140-2C
- Sspon.08G0006150-1A
- Sspon.08G0006150-1P
- Sspon.08G0006150-1T
- Sspon.08G0006150-2B
- Sspon.08G0006150-2P
- Sspon.08G0006150-3C
- Sspon.08G0006150-4D
